Regulon: Achn004651 targets
Species: Actinidia chinensis
Database: PlantRegMap
Method: promoter scan with the factor's binding motif, no further support

Genes with the motif in their promoter (1240):
Achn000141, Achn000431, Achn000731, Achn000881, Achn001221, Achn001351, Achn001541, Achn001651, Achn001941, Achn002031, Achn002091, Achn002161, Achn002531, Achn002681, Achn003311, Achn003681, Achn003701, Achn003981, Achn004081, Achn004171, Achn004451, Achn005061, Achn005401, Achn005421, Achn006441,
Achn006451, Achn006911, Achn008141, Achn008351, Achn008921, Achn008971, Achn008981, Achn010011, Achn010121, Achn010281, Achn010561, Achn010571, Achn010681, Achn011071, Achn011791, Achn012041, Achn012111, Achn012371, Achn012641, Achn012711, Achn012761, Achn013201, Achn013681, Achn015231, Achn015601,
Achn015661, Achn015821, Achn016251, Achn018181, Achn018401, Achn018551, Achn018581, Achn018601, Achn018611, Achn018731, Achn018991, Achn019121, Achn019861, Achn019881, Achn020401, Achn020631, Achn020771, Achn021071, Achn021351, Achn021361, Achn021861, Achn022271, Achn023401, Achn023691, Achn023801,
Achn024151, Achn024361, Achn024561, Achn024671, Achn024831, Achn025261, Achn025501, Achn025541, Achn025811, Achn026031, Achn026371, Achn026891, Achn026961, Achn026981, Achn027231, Achn027471, Achn028361, Achn028481, Achn028841, Achn029141, Achn029671, Achn030111, Achn031121, Achn031171, Achn031271,
Achn031291, Achn031911, Achn033021, Achn033491, Achn033921, Achn034401, Achn034511, Achn034531, Achn035491, Achn035591, Achn035601, Achn035761, Achn035841, Achn036041, Achn036381, Achn036851, Achn037061, Achn037641, Achn037651, Achn037691, Achn038411, Achn038741, Achn038931, Achn039181, Achn039481,
Achn039591, Achn039851, Achn040211, Achn040421, Achn040951, Achn040971, Achn041241, Achn041261, Achn041331, Achn041341, Achn041411, Achn041691, Achn041831, Achn042021, Achn042071, Achn042351, Achn042791, Achn043221, Achn043261, Achn043271, Achn044091, Achn044211, Achn044291, Achn044961, Achn045211,
Achn045491, Achn045721, Achn045821, Achn045851, Achn046111, Achn046521, Achn046911, Achn047641, Achn048181, Achn048291, Achn049091, Achn049101, Achn049281, Achn049301, Achn049311, Achn049401, Achn049711, Achn049771, Achn049861, Achn050201, Achn050551, Achn051121, Achn051131, Achn052231, Achn052791,
Achn053071, Achn053491, Achn053721, Achn055431, Achn055541, Achn055821, Achn056141, Achn056671, Achn057071, Achn057481, Achn057841, Achn058371, Achn058511, Achn058981, Achn059141, Achn060021, Achn060131, Achn060291, Achn060521, Achn060551, Achn060631, Achn061131, Achn061571, Achn061601, Achn061911,
Achn061991, Achn062241, Achn062551, Achn062591, Achn062921, Achn063451, Achn063591, Achn063741, Achn063851, Achn064001, Achn064651, Achn064721, Achn065901, Achn066711, Achn067481, Achn067651, Achn067761, Achn068351, Achn068361, Achn068791, Achn069911, Achn070431, Achn070681, Achn071281, Achn072421,
Achn072461, Achn073131, Achn073381, Achn073581, Achn074031, Achn074691, Achn074871, Achn075771, Achn076021, Achn076071, Achn076251, Achn076281, Achn077001, Achn077221, Achn078351, Achn078461, Achn078501, Achn079231, Achn079561, Achn079891, Achn080241, Achn080321, Achn080721, Achn081811, Achn081871,
Achn081891, Achn081971, Achn082201, Achn082411, Achn082621, Achn082741, Achn083031, Achn083051, Achn083361, Achn083551, Achn084491, Achn084671, Achn084721, Achn085151, Achn085401, Achn085551, Achn086281, Achn086511, Achn086681, Achn086691, Achn086851, Achn086911, Achn087081, Achn087521, Achn087611,
Achn087901, Achn088781, Achn088941, Achn089081, Achn089301, Achn090411, Achn090781, Achn091061, Achn091071, Achn091631, Achn091891, Achn092091, Achn093761, Achn093941, Achn094121, Achn094271, Achn094301, Achn094541, Achn094601, Achn095271, Achn095761, Achn095801, Achn096071, Achn096861, Achn096931,
Achn097101, Achn097191, Achn098391, Achn098421, Achn098521, Achn098641, Achn099041, Achn099111, Achn099331, Achn099341, Achn099391, Achn099741, Achn099801, Achn100771, Achn101471, Achn101631, Achn102661, Achn102681, Achn102971, Achn103681, Achn103921, Achn103931, Achn104631, Achn104711, Achn105011,
Achn105121, Achn105261, Achn105281, Achn105401, Achn105461, Achn105541, Achn105801, Achn106401, Achn107001, Achn107591, Achn107841, Achn108101, Achn108311, Achn108421, Achn108831, Achn109021, Achn110181, Achn110401, Achn110461, Achn110561, Achn110591, Achn111051, Achn111341, Achn111591, Achn112111,
Achn112541, Achn112631, Achn112721, Achn112771, Achn112901, Achn112961, Achn113181, Achn113291, Achn113411, Achn113421, Achn113521, Achn114111, Achn114261, Achn114911, Achn115231, Achn115271, Achn115441, Achn115751, Achn116121, Achn116311, Achn116651, Achn116761, Achn116871, Achn117091, Achn117581,
Achn117871, Achn117881, Achn118611, Achn119181, Achn119241, Achn119921, Achn120301, Achn120541, Achn120901, Achn121361, Achn121591, Achn121601, Achn121771, Achn121821, Achn121911, Achn122091, Achn122431, Achn122491, Achn122621, Achn122691, Achn122731, Achn123111, Achn123121, Achn123161, Achn123291,
Achn123331, Achn123481, Achn124111, Achn124151, Achn124191, Achn125001, Achn125901, Achn125981, Achn125991, Achn126361, Achn126401, Achn127761, Achn128951, Achn129651, Achn129971, Achn130241, Achn131771, Achn132041, Achn132481, Achn132891, Achn132931, Achn133661, Achn134001, Achn134031, Achn134121,
Achn134171, Achn134641, Achn134951, Achn135421, Achn135771, Achn136421, Achn136551, Achn137021, Achn137151, Achn138521, Achn138611, Achn138791, Achn138901, Achn138921, Achn139081, Achn139291, Achn139341, Achn139351, Achn139511, Achn139831, Achn140141, Achn140421, Achn140561, Achn141051, Achn141101,
Achn141451, Achn141491, Achn141921, Achn142131, Achn142321, Achn142851, Achn143491, Achn143591, Achn144551, Achn144931, Achn145791, Achn145881, Achn145891, Achn145901, Achn146201, Achn147081, Achn147171, Achn147181, Achn147491, Achn147621, Achn148571, Achn148721, Achn149371, Achn149541, Achn149921,
Achn150031, Achn150281, Achn151081, Achn151611, Achn152041, Achn152371, Achn153081, Achn153171, Achn153301, Achn153891, Achn154061, Achn154091, Achn154161, Achn154471, Achn155581, Achn155881, Achn155941, Achn156161, Achn156391, Achn156991, Achn157111, Achn157431, Achn157631, Achn157721, Achn158121,
Achn158811, Achn159281, Achn159321, Achn159871, Achn161281, Achn161361, Achn161511, Achn161931, Achn162321, Achn162841, Achn163221, Achn163491, Achn163601, Achn163771, Achn164521, Achn164531, Achn164901, Achn165251, Achn165381, Achn166151, Achn166231, Achn166281, Achn166321, Achn166621, Achn166651,
Achn166721, Achn167061, Achn167551, Achn167711, Achn167961, Achn168191, Achn168551, Achn168661, Achn168751, Achn169061, Achn169211, Achn169651, Achn169991, Achn170321, Achn170351, Achn171201, Achn171411, Achn171611, Achn172151, Achn172621, Achn172751, Achn172881, Achn172911, Achn173151, Achn173211,
Achn173471, Achn173791, Achn174091, Achn174211, Achn174331, Achn174461, Achn174481, Achn174641, Achn175631, Achn175731, Achn176031, Achn176891, Achn177171, Achn177211, Achn177261, Achn177471, Achn177771, Achn178131, Achn178141, Achn178371, Achn178571, Achn178691, Achn178791, Achn179411, Achn180341,
Achn180551, Achn180631, Achn180851, Achn180891, Achn181151, Achn181271, Achn181341, Achn181681, Achn181951, Achn182111, Achn182371, Achn182501, Achn182941, Achn183011, Achn183031, Achn183101, Achn183141, Achn183161, Achn183771, Achn183861, Achn183901, Achn184211, Achn184241, Achn184321, Achn184621,
Achn184701, Achn185121, Achn185611, Achn185811, Achn185971, Achn186011, Achn186531, Achn186631, Achn187291, Achn187361, Achn187591, Achn187821, Achn187861, Achn188061, Achn188491, Achn188591, Achn188791, Achn189301, Achn189491, Achn189981, Achn190091, Achn190211, Achn191161, Achn191501, Achn191531,
Achn191921, Achn192001, Achn192161, Achn192421, Achn192481, Achn192871, Achn193721, Achn194021, Achn194161, Achn194671, Achn194711, Achn195121, Achn195731, Achn196621, Achn196661, Achn196781, Achn197001, Achn197071, Achn198021, Achn198161, Achn198331, Achn199481, Achn199711, Achn199791, Achn199891,
Achn200861, Achn200891, Achn200901, Achn201091, Achn201101, Achn201291, Achn201931, Achn201961, Achn202081, Achn202681, Achn203001, Achn203071, Achn203381, Achn203391, Achn203501, Achn203541, Achn203621, Achn203811, Achn204201, Achn204581, Achn207711, Achn207941, Achn208001, Achn208191, Achn208231,
Achn208511, Achn208651, Achn208881, Achn209451, Achn210781, Achn211301, Achn211671, Achn211891, Achn212241, Achn212321, Achn212381, Achn212681, Achn212831, Achn212931, Achn213691, Achn213891, Achn214501, Achn214511, Achn214861, Achn215401, Achn215411, Achn215551, Achn216121, Achn216361, Achn216511,
Achn217211, Achn217291, Achn217301, Achn217381, Achn217681, Achn217761, Achn217801, Achn218141, Achn218311, Achn219131, Achn219651, Achn219941, Achn220361, Achn221451, Achn221611, Achn221771, Achn222381, Achn222471, Achn222491, Achn222581, Achn223171, Achn223461, Achn223561, Achn223711, Achn223721,
Achn224331, Achn224901, Achn225071, Achn225681, Achn226111, Achn226301, Achn226811, Achn226931, Achn226941, Achn227081, Achn227461, Achn227621, Achn227761, Achn228191, Achn228521, Achn228641, Achn228891, Achn229301, Achn229401, Achn230051, Achn230981, Achn231061, Achn231081, Achn231211, Achn231631,
Achn232261, Achn232441, Achn235871, Achn236181, Achn236191, Achn236321, Achn237071, Achn237521, Achn237831, Achn238651, Achn238831, Achn238881, Achn238981, Achn239191, Achn239681, Achn240731, Achn240911, Achn241461, Achn242741, Achn243171, Achn243201, Achn243271, Achn243281, Achn243681, Achn244321,
Achn244371, Achn244431, Achn244761, Achn245291, Achn245401, Achn246301, Achn247111, Achn247381, Achn247401, Achn247541, Achn247691, Achn247761, Achn248281, Achn248381, Achn248481, Achn249591, Achn250121, Achn250151, Achn250221, Achn250511, Achn250871, Achn251071, Achn251631, Achn251941, Achn252681,
Achn253131, Achn253821, Achn253911, Achn254571, Achn254911, Achn255021, Achn256481, Achn256751, Achn257801, Achn258701, Achn259211, Achn259401, Achn259551, Achn260761, Achn261061, Achn261071, Achn261361, Achn261381, Achn262691, Achn262751, Achn262811, Achn263101, Achn263271, Achn263311, Achn263581,
Achn264541, Achn265611, Achn265801, Achn265861, Achn266081, Achn266521, Achn266721, Achn266891, Achn267021, Achn267091, Achn267131, Achn267391, Achn267411, Achn267641, Achn267971, Achn268171, Achn268181, Achn268431, Achn268941, Achn269041, Achn269221, Achn271371, Achn271551, Achn271781, Achn271871,
Achn271921, Achn272391, Achn272561, Achn272761, Achn272811, Achn272831, Achn272841, Achn272971, Achn273011, Achn273031, Achn273681, Achn273751, Achn273801, Achn273821, Achn273881, Achn274841, Achn275041, Achn276151, Achn277141, Achn277471, Achn277731, Achn278431, Achn278521, Achn278641, Achn279201,
Achn279731, Achn279761, Achn280231, Achn280291, Achn280441, Achn280731, Achn280861, Achn280931, Achn281331, Achn281831, Achn282241, Achn282571, Achn282611, Achn282701, Achn282741, Achn283211, Achn283491, Achn283661, Achn283831, Achn283871, Achn283951, Achn284011, Achn284351, Achn285041, Achn285891,
Achn286691, Achn287051, Achn287111, Achn287311, Achn287651, Achn288911, Achn289141, Achn289321, Achn289681, Achn290001, Achn290021, Achn290361, Achn290901, Achn291261, Achn291381, Achn291921, Achn292811, Achn293371, Achn293571, Achn294121, Achn294261, Achn294611, Achn294651, Achn294951, Achn295121,
Achn295411, Achn295901, Achn296061, Achn296451, Achn296661, Achn296911, Achn296931, Achn297091, Achn297131, Achn297251, Achn297261, Achn297481, Achn297621, Achn297991, Achn298121, Achn298431, Achn298911, Achn299531, Achn299561, Achn299851, Achn299931, Achn300041, Achn300111, Achn300291, Achn300371,
Achn300641, Achn300811, Achn301311, Achn301621, Achn301861, Achn302251, Achn302911, Achn303031, Achn303051, Achn303111, Achn303221, Achn303461, Achn303661, Achn303731, Achn303921, Achn303941, Achn304211, Achn304371, Achn305051, Achn305061, Achn305311, Achn305331, Achn305421, Achn305881, Achn306021,
Achn306751, Achn306761, Achn307161, Achn307541, Achn307691, Achn308001, Achn308081, Achn309081, Achn309191, Achn309511, Achn309931, Achn310031, Achn310061, Achn310651, Achn310841, Achn310971, Achn311031, Achn311071, Achn311441, Achn311611, Achn311891, Achn312241, Achn312511, Achn313111, Achn313311,
Achn313341, Achn313751, Achn314811, Achn314971, Achn315011, Achn315131, Achn315511, Achn315731, Achn316471, Achn317431, Achn318241, Achn318341, Achn318891, Achn319091, Achn319531, Achn319761, Achn320081, Achn321071, Achn321091, Achn321141, Achn321151, Achn321451, Achn322651, Achn322801, Achn322831,
Achn322951, Achn323081, Achn323271, Achn323741, Achn323881, Achn323941, Achn324611, Achn325041, Achn325291, Achn326591, Achn327081, Achn327771, Achn328081, Achn328791, Achn328881, Achn329081, Achn329251, Achn329461, Achn329471, Achn329641, Achn330491, Achn330701, Achn330811, Achn331301, Achn331521,
Achn331711, Achn332131, Achn332571, Achn332661, Achn333321, Achn333411, Achn334101, Achn334501, Achn334511, Achn334871, Achn335331, Achn335761, Achn336061, Achn336271, Achn336951, Achn337071, Achn337131, Achn337261, Achn337721, Achn337811, Achn338351, Achn338491, Achn339611, Achn339771, Achn339821,
Achn340071, Achn340111, Achn340541, Achn340721, Achn340921, Achn340961, Achn341501, Achn341981, Achn342401, Achn343141, Achn343171, Achn343191, Achn344441, Achn344621, Achn345201, Achn345341, Achn346081, Achn346141, Achn346541, Achn346591, Achn346831, Achn347121, Achn348141, Achn348351, Achn348631,
Achn348651, Achn348901, Achn348991, Achn349091, Achn349381, Achn349401, Achn349431, Achn349551, Achn350891, Achn350931, Achn351251, Achn351631, Achn352501, Achn353311, Achn353361, Achn353561, Achn353591, Achn353671, Achn354151, Achn354411, Achn354551, Achn354731, Achn355151, Achn355851, Achn355881,
Achn356101, Achn356191, Achn356231, Achn356511, Achn356681, Achn356701, Achn356861, Achn357121, Achn357661, Achn358041, Achn358401, Achn358491, Achn358671, Achn359031, Achn359461, Achn359471, Achn359481, Achn359521, Achn359591, Achn359661, Achn360351, Achn361451, Achn361701, Achn361971, Achn362851,
Achn363581, Achn363881, Achn363961, Achn364281, Achn364601, Achn364961, Achn365001, Achn366011, Achn366521, Achn367131, Achn367981, Achn368091, Achn368641, Achn368761, Achn368981, Achn369101, Achn369161, Achn369361, Achn369641, Achn369801, Achn370131, Achn370691, Achn370721, Achn371031, Achn371621,
Achn371771, Achn372371, Achn372481, Achn372871, Achn373061, Achn373261, Achn373391, Achn373411, Achn373641, Achn373881, Achn373971, Achn374171, Achn374191, Achn374971, Achn374991, Achn375411, Achn375451, Achn376241, Achn376401, Achn376501, Achn376541, Achn376931, Achn376961, Achn377141, Achn377591,
Achn377971, Achn378741, Achn378841, Achn379591, Achn380091, Achn380281, Achn380441, Achn380651, Achn381211, Achn381901, Achn382281, Achn382471, Achn382491, Achn382511, Achn383121, Achn383341, Achn383621, Achn383681, Achn383801, Achn383891, Achn383921, Achn384071, Achn384221, Achn384811, Achn384891,
Achn384911, Achn384981, Achn385021, Achn386041, Achn386711, Achn387551, Achn387671, Achn387761, Achn388511, Achn388781, Achn389491, Achn390051, Achn390311, Achn390821, Achn391111
